A KEGG organism pathway
Organism: Pseudomonas synxantha LBUM223 (Prokaryotes > Bacteria > other Gammaproteobacteria > Pseudomonas)
Projected from a reference pathway through KEGG orthologs, so not all of it need apply to this organism.

Reactions
* L-Tyrosine => L-Tyrosyl-tRNA(Tyr). ATP + L-Tyrosine + tRNA(Tyr) <=> AMP + Diphosphate + L-Tyrosyl-tRNA(Tyr) (R02918, EC 6.1.1.1). Catalysed by tyrosyl-tRNA synthetase: VO64_2437.
* L-Alanine => L-Alanyl-tRNA. ATP + L-Alanine + tRNA(Ala) <=> AMP + Diphosphate + L-Alanyl-tRNA (R03038, EC 6.1.1.7). Catalysed by alanyl-tRNA synthetase: VO64_1598.
* L-Arginine => L-Arginyl-tRNA(Arg). ATP + L-Arginine + tRNA(Arg) <=> AMP + Diphosphate + L-Arginyl-tRNA(Arg) (R03646, EC 6.1.1.19). Catalysed by arginyl-tRNA synthetase: VO64_3477.
* L-Asparaginyl-tRNA(Asn) => L-Aspartyl-tRNA(Asn). L-Asparaginyl-tRNA(Asn) + L-Glutamate + Orthophosphate + ADP <=> L-Aspartyl-tRNA(Asn) + L-Glutamine + ATP + H2O (R04212, EC 6.3.5.6). Catalysed by aspartyl-tRNA(Asn)/glutamyl-tRNA(Gln) amidotransferase subunit A: VO64_1073, VO64_3943, VO64_4200; aspartyl-tRNA(Asn)/glutamyl-tRNA(Gln) amidotransferase subunit B: VO64_3942; aspartyl-tRNA(Asn)/glutamyl-tRNA(Gln) amidotransferase subunit C: VO64_3944.
* L-Cysteine => L-Cysteinyl-tRNA(Cys). ATP + L-Cysteine + tRNA(Cys) <=> AMP + Diphosphate + L-Cysteinyl-tRNA(Cys) (R03650, EC 6.1.1.16). Catalysed by cysteinyl-tRNA synthetase: VO64_0952.
* L-Glutamine => Glutaminyl-tRNA. ATP + L-Glutamine + tRNA(Gln) <=> AMP + Diphosphate + Glutaminyl-tRNA (R03652, EC 6.1.1.18). Catalysed by glutaminyl-tRNA synthetase: VO64_0953.
* Glutaminyl-tRNA => L-Glutamyl-tRNA(Gln). Glutaminyl-tRNA + L-Glutamate + Orthophosphate + ADP <=> L-Glutamyl-tRNA(Gln) + L-Glutamine + ATP + H2O (R03905, EC 6.3.5.7). Catalysed by aspartyl-tRNA(Asn)/glutamyl-tRNA(Gln) amidotransferase subunit A: VO64_1073, VO64_3943, VO64_4200; aspartyl-tRNA(Asn)/glutamyl-tRNA(Gln) amidotransferase subunit B: VO64_3942; aspartyl-tRNA(Asn)/glutamyl-tRNA(Gln) amidotransferase subunit C: VO64_3944.
* Glycine => Glycyl-tRNA(Gly). ATP + Glycine + tRNA(Gly) <=> AMP + Diphosphate + Glycyl-tRNA(Gly) (R03654, EC 6.1.1.14). Catalysed by glycyl-tRNA synthetase alpha chain: VO64_3057; glycyl-tRNA synthetase beta chain: VO64_3056.
* L-Histidine => L-Histidyl-tRNA(His). ATP + L-Histidine + tRNA(His) <=> AMP + Diphosphate + L-Histidyl-tRNA(His) (R03655, EC 6.1.1.21). Catalysed by histidyl-tRNA synthetase: VO64_1938.
* L-Isoleucine => L-Isoleucyl-tRNA(Ile). ATP + L-Isoleucine + tRNA(Ile) <=> AMP + Diphosphate + L-Isoleucyl-tRNA(Ile) (R03656, EC 6.1.1.5). Catalysed by isoleucyl-tRNA synthetase: VO64_3850.
* L-Leucine => L-Leucyl-tRNA. ATP + L-Leucine + tRNA(Leu) <=> AMP + Diphosphate + L-Leucyl-tRNA (R03657, EC 6.1.1.4). Catalysed by leucyl-tRNA synthetase: VO64_2276.
* L-Lysine => L-Lysyl-tRNA. ATP + L-Lysine + tRNA(Lys) <=> AMP + Diphosphate + L-Lysyl-tRNA (R03658, EC 6.1.1.6). Catalysed by lysyl-tRNA synthetase, class II: VO64_4388.
* L-Methionine => L-Methionyl-tRNA. ATP + L-Methionine + tRNA(Met) <=> AMP + Diphosphate + L-Methionyl-tRNA (R03659, EC 6.1.1.10). Catalysed by methionyl-tRNA synthetase: VO64_4278.
* L-Methionyl-tRNA + 10-Formyltetrahydrofolate <=> Tetrahydrofolate + N-Formylmethionyl-tRNA (R03940, EC 2.1.2.9). Catalysed by methionyl-tRNA formyltransferase: VO64_3063.
* L-Phenylalanine => L-Phenylalanyl-tRNA(Phe). ATP + L-Phenylalanine + tRNA(Phe) <=> AMP + Diphosphate + L-Phenylalanyl-tRNA(Phe) (R03660, EC 6.1.1.20). Catalysed by phenylalanyl-tRNA synthetase alpha chain: VO64_1223; phenylalanyl-tRNA synthetase beta chain: VO64_1222.
* L-Proline => L-Prolyl-tRNA(Pro). ATP + L-Proline + tRNA(Pro) <=> AMP + Diphosphate + L-Prolyl-tRNA(Pro) (R03661, EC 6.1.1.15). Catalysed by prolyl-tRNA synthetase: VO64_1867.
* L-Serine => L-Seryl-tRNA(Ser). ATP + L-Serine + tRNA(Ser) <=> AMP + Diphosphate + L-Seryl-tRNA(Ser) (R03662, EC 6.1.1.11). Catalysed by seryl-tRNA synthetase: VO64_0887.
* L-Threonine => L-Threonyl-tRNA(Thr). ATP + L-Threonine + tRNA(Thr) <=> AMP + Diphosphate + L-Threonyl-tRNA(Thr) (R03663, EC 6.1.1.3). Catalysed by threonyl-tRNA synthetase: VO64_1227.
* L-Tryptophan => L-Tryptophanyl-tRNA(Trp). ATP + L-Tryptophan + tRNA(Trp) <=> AMP + Diphosphate + L-Tryptophanyl-tRNA(Trp) (R03664, EC 6.1.1.2). Catalysed by tryptophanyl-tRNA synthetase: VO64_3919.
* L-Valine => L-Valyl-tRNA(Val). ATP + L-Valine + tRNA(Val) <=> AMP + Diphosphate + L-Valyl-tRNA(Val) (R03665, EC 6.1.1.9). Catalysed by valyl-tRNA synthetase: VO64_4177.
* L-Aspartate => L-Aspartyl-tRNA(Asp). tRNA(Asp) + L-Aspartate + ATP <=> L-Aspartyl-tRNA(Asp) + Diphosphate + AMP (R05577, EC 6.1.1.12). Catalysed by aspartyl-tRNA synthetase: VO64_1770.
* L-Glutamate => L-Glutamyl-tRNA(Glu). tRNA(Glu) + L-Glutamate + ATP <=> L-Glutamyl-tRNA(Glu) + Diphosphate + AMP (R05578, EC 6.1.1.17). Catalysed by glutamyl-tRNA synthetase: VO64_1282.
* L-Serine => L-Seryl-tRNA(Sec). ATP + L-Serine + tRNA(Sec) <=> AMP + Diphosphate + L-Seryl-tRNA(Sec) (R08218, EC 6.1.1.11). Catalysed by seryl-tRNA synthetase: VO64_0887.

Other genes on the map
* VO64_5930: tRNA-Ala [K14218]
* VO64_5932: tRNA-Ala [K14218]
* VO64_5935: tRNA-Ala [K14218]
* VO64_5949: tRNA-Ala [K14218]
* VO64_5962: tRNA-Ala [K14218]
* VO64_5973: tRNA-Ala [K14218]
* VO64_5979: tRNA-Ala [K14218]
* VO64_5990: tRNA-Ala [K14218]
* VO64_5923: tRNA-Arg [K14219]
* VO64_5952: tRNA-Arg [K14219]
* VO64_5953: tRNA-Arg [K14219]
* VO64_5954: tRNA-Arg [K14219]
* VO64_5983: tRNA-Arg [K14219]
* VO64_5995: tRNA-Asn [K14220]
* VO64_6002: tRNA-Asn [K14220]
* VO64_5926: tRNA-Asp [K14221]
* VO64_5927: tRNA-Asp [K14221]
* VO64_5938: tRNA-Asp [K14221]
* VO64_5940: tRNA-Asp [K14221]
* VO64_5918: tRNA-Cys [K14222]
* VO64_5994: tRNA-Gln [K14223]
* VO64_5929: tRNA-Glu [K14224]
* VO64_5931: tRNA-Glu [K14224]
* VO64_5943: tRNA-Glu [K14224]
* VO64_5945: tRNA-Glu [K14224]
* VO64_5942: tRNA-Gly [K14225]
* VO64_5944: tRNA-Gly [K14225]
* VO64_5969: tRNA-Gly [K14225]
* VO64_6000: tRNA-Ser [K14225]
* VO64_6003: tRNA-Gly [K14225]
* VO64_5920: tRNA-His [K14226]
* VO64_5922: tRNA-His [K14226]
* VO64_5936: tRNA-Ile [K14227]
* VO64_5950: tRNA-Ile [K14227]
* VO64_5963: tRNA-Ile [K14227]
* VO64_5974: tRNA-Ile [K14227]
* VO64_5978: tRNA-Ile [K14227]
* VO64_5989: tRNA-Ile [K14227]
* VO64_5917: tRNA-Leu [K14228]
* VO64_5921: tRNA-Leu [K14228]
* VO64_5959: tRNA-Leu [K14228]
* VO64_5966: tRNA-Leu [K14228]
* VO64_5986: tRNA-Leu [K14228]
* VO64_5987: tRNA-Leu [K14228]
* VO64_5956: tRNA-Lys [K14229]
* VO64_5997: tRNA-Lys [K14229]
* VO64_5957: tRNA-Met [K14230]
* VO64_5958: tRNA-Met [K14230]
* VO64_5965: tRNA-Met [K14230]
* VO64_5976: tRNA-Met [K14230]
* VO64_5993: tRNA-Met [K14230]
* VO64_5985: tRNA-Phe [K14231]
* VO64_5924: tRNA-Pro [K14232]
* VO64_5996: tRNA-Pro [K14232]
* VO64_5998: tRNA-Pro [K14232]
* VO64_5919: tRNA-Ser [K14233]
* VO64_5946: tRNA-Ser [K14233]
* VO64_5955: tRNA-Ser [K14233]
* VO64_6001: tRNA-Arg [K14233]
* VO64_5968: tRNA-Thr [K14234]
* VO64_5984: tRNA-Thr [K14234]
* VO64_5999: tRNA-Thr [K14234]
* VO64_5967: tRNA-Trp [K14235]
* VO64_5970: tRNA-Tyr [K14236]
* VO64_5925: tRNA-Val [K14237]
* VO64_5928: tRNA-Val [K14237]
* VO64_5939: tRNA-Val [K14237]
* VO64_5941: tRNA-Val [K14237]

The pathway described above: Aminoacyl-tRNA biosynthesis - Pseudomonas synxantha LBUM223
KEGG pathway pfb00970
Class: Genetic Information Processing > Translation
